MapMan bin: Lipid metabolism > glycerolipid biosynthesis > phosphatidylethanolamine > CDP-ethanolamine pathway > serine decarboxylase
Species: Cucumis sativus L.
Database: MapMan bin assignment (PLAZA 5.0)
Identifier: 5.2.4.1.1
Parent bin: Lipid metabolism > glycerolipid biosynthesis > phosphatidylethanolamine > CDP-ethanolamine pathway

Genes assigned to this bin (1):
- CsaV3_6G005330
